UMP biosynthesis via de novo pathway in Herminiimonas fonticola

Class: Pyrimidine metabolism. Proteins placed by automatic annotation (unreviewed entries).

Sub-pathway: (S)-dihydroorotate from bicarbonate
Step 1 of 3: carbamoyl-phosphate synthase (glutamine-hydrolyzing) (EC 6.3.5.5); glutaminase (EC 3.5.1.2). Genes: carA (EV677_2106, A0A4R6G8B3)
  hydrogencarbonate + L-glutamine + 2 ATP + H2O = carbamoyl phosphate + L-glutamate + 2 ADP + phosphate + 2 H(+) [RHEA:18633]
  L-glutamine + H2O = L-glutamate + NH4(+) [RHEA:15889]
Step 1 of 3: carbamoyl-phosphate synthase (glutamine-hydrolyzing) (EC 6.3.5.5); carbamoyl-phosphate synthase (ammonia) (EC 6.3.4.16). Genes: carB (EV677_2107, A0A4R6G6B8)
  hydrogencarbonate + L-glutamine + 2 ATP + H2O = carbamoyl phosphate + L-glutamate + 2 ADP + phosphate + 2 H(+) [RHEA:18633]
  hydrogencarbonate + NH4(+) + 2 ATP = carbamoyl phosphate + 2 ADP + phosphate + 2 H(+) [RHEA:18029]
Step 2 of 3: aspartate carbamoyltransferase (EC 2.1.3.2). Genes: pyrB (EV677_0849, A0A4R6GH91)
  carbamoyl phosphate + L-aspartate = N-carbamoyl-L-aspartate + phosphate + H(+) [RHEA:20013]
Step 3 of 3: dihydroorotase (EC 3.5.2.3). Genes: pyrC (EV677_2440, A0A4R6G3E7)
  (S)-dihydroorotate + H2O = N-carbamoyl-L-aspartate + H(+) [RHEA:24296]

Sub-pathway: orotate from (S)-dihydroorotate (quinone route)
Step 1 of 1: dihydroorotate dehydrogenase (quinone) (EC 1.3.5.2). Genes: pyrD (EV677_1103, A0A4R6GJT5)
  (S)-dihydroorotate + a quinone = orotate + a quinol [RHEA:30187]

Sub-pathway: UMP from orotate
Step 1 of 2: orotate phosphoribosyltransferase (EC 2.4.2.10). Genes: pyrE (EV677_0055, A0A4R6GFB2)
  orotidine 5'-phosphate + diphosphate = orotate + 5-phospho-alpha-D-ribose 1-diphosphate [RHEA:10380]
Step 2 of 2: orotidine-5'-phosphate decarboxylase (EC 4.1.1.23). Genes: pyrF (EV677_1562, A0A4R6G711)
  orotidine 5'-phosphate + H(+) = UMP + CO2 [RHEA:11596]
